Organism: Halovivax asiaticus JCM 14624. Proteins placed by automatic annotation (unreviewed entries).

Sub-pathway: NAD(+) from deamido-NAD(+) (ammonia route)
Step 1 of 1: NAD(+) synthase (EC 6.3.1.5). Genes: nadE (C479_06587, M0BLD7)
  deamido-NAD(+) + NH4(+) + ATP = AMP + diphosphate + NAD(+) + H(+) [RHEA:21188]

Sub-pathway: NAD(+) from nicotinamide D-ribonucleotide
Step 1 of 1: nicotinamide-nucleotide adenylyltransferase (EC 2.7.7.1). Genes: C479_12938 (M0BBP4)
  beta-nicotinamide D-ribonucleotide + ATP + H(+) = diphosphate + NAD(+) [RHEA:21360]

Sub-pathway: nicotinate D-ribonucleotide from nicotinate
Step 1 of 1: nicotinate phosphoribosyltransferase (EC 6.3.4.21). Genes: C479_09758 (M0BJR2)
  5-phospho-alpha-D-ribose 1-diphosphate + nicotinate + ATP + H2O = nicotinate beta-D-ribonucleotide + ADP + phosphate + diphosphate [RHEA:36163]

Sub-pathway: quinolinate from L-kynurenine
Step 2 of 3: kynureninase (EC 3.7.1.3). Genes: C479_11900 (M0BFB9)
  L-kynurenine + H2O = anthranilate + L-alanine + H(+) [RHEA:16813]
  3-hydroxy-L-kynurenine + H2O = 3-hydroxyanthranilate + L-alanine + H(+) [RHEA:25143]

Sub-pathway: quinolinate from iminoaspartate
Step 1 of 1: quinolinate synthase (EC 2.5.1.72). Genes: nadA (C479_02276, M0BVF0)
  iminosuccinate + dihydroxyacetone phosphate = quinolinate + phosphate + 2 H2O + H(+) [RHEA:25888]

Sub-pathway: nicotinate D-ribonucleotide from quinolinate
Step 1 of 1: nicotinate-nucleotide diphosphorylase (carboxylating) (EC 2.4.2.19). Genes: C479_02261 (M0BRK0)
  nicotinate beta-D-ribonucleotide + CO2 + diphosphate = quinolinate + 5-phospho-alpha-D-ribose 1-diphosphate + 2 H(+) [RHEA:12733]

Not placed at a step:
Other members. Genes: C479_02271 (M0BTB8)

Pathway: NAD(+) biosynthesis (cofactor biosynthesis) in Halovivax asiaticus JCM 14624.
